L-phenylalanine degradation in Letharia columbiana

Class: Amino-acid degradation. Proteins placed by automatic annotation (unreviewed entries).

Sub-pathway: acetoacetate and fumarate from L-phenylalanine
Step 6 of 6: fumarylacetoacetase (EC 3.7.1.2). Genes: HO173_009395 (A0A8H6FPE8)
  4-fumarylacetoacetate + H2O = acetoacetate + fumarate + H(+) [RHEA:10244]
